Epithelial to mesenchymal transition in colorectal cancer
Rattus norvegicus pathway, WikiPathways WP4239
This pathway was inferred from Homo sapiens pathway WP4239.gpml (WP4239_r140032) with a 92.0% conversion rate.
Classified as: colorectal cancer; disease of cellular proliferation; cancer pathway; colon epithelial cell

Epithelial to mesenchymal transition (EMT) is a process during which cells lose their epithelial characteristics, and gain mesenchymal properties, such as increased motility. In colorectal cancer (CRC), EMT is associated with an invasive or metastatic phenotype. During EMT, tumor cells undergo tight junction dissolution, disruption of apical–basal polarity, and reorganization of the cytoskeletal architecture, which enable cells to develop an invasive phenotype. In cancer cells, EMT is abnormally regulated by extracellular stimuli derived from the tumor microenvironment, including growth factors and inflammatory cytokines, along with intra-tumoral physical stresses such as hypoxia. Therefore, EMT programming allows tumor cells to adapt to the constant changes of the human tumor microenvironment, and thus to successfully metastasize. This pathway summarizes the major signaling pathways and inducers that promote EMT in CRC. 
A set of core transcription factors regulate EMT: SNAIL family of zinc-finger transcription factors SNAIL/SLUG; the zinc finger E-box binding homeobox (ZEB) family of transcription factors ZEB1/ZEB2, and the TWIST family of basic helix-loop-helix (bHLH) transcription factors TWIST1/TWIST2. 
(Adapted from Vu et al.) Phosphorylation sites were added based on information from PhosphoSitePlus (R).

Proteins on this pathway have targeted assays available via the CPTAC Assay Portal.

Steps of the pathway (the order is not curated; it follows the arrows of the diagram):
1. (Wnt16, Wnt1, Wnt4, Wnt2, Wnt3, Wnt5a, Wnt6, Wnt7a, Wnt7b, Wnt8a, Wnt8b, Wnt10b, Wnt11, Wnt2b, Wnt9a, Wnt9b, Wnt10a, Wnt5b, Wnt3a) binds (Fzd10, Fzd2, Fzd5, Fzd3, Fzd1, Fzd4, Fzd6, Fzd7, Fzd8, Fzd9, Lrp5, Lrp6)
2. (Fzd10, Fzd2, Fzd5, Fzd3, Fzd1, Fzd4, Fzd6, Fzd7, Fzd8, Fzd9, Lrp5, Lrp6) -| Gsk3b {P at Ser9} [colorectal epithelial cell] (dashed line)
3. Gsk3b {P at Ser9} [colorectal epithelial cell] -| CTNNB1 [colorectal epithelial cell]
4. CTNNB1 [colorectal epithelial cell] => Snai1 [nucelus] (PMID 29258163)
5. Snai1 [nucelus] modifies Snai1 {P at Ser11} [colorectal epithelial cell] (catalysed by Pkd1 [nucelus])
6. Snai1 [nucelus] -> Snai1 {P at Ser96} [nucelus] (catalysed by Gsk3b {P at Ser9} [colorectal epithelial cell])
7. Snai1 [nucelus] drives transcription or translation of (Twist1 {P at Ser68}, Twist2 {P}) (PMID 29258163, 24556840)
8. Snai1 [nucelus] drives transcription or translation of SNAI2 [nucelus] (PMID 29258163)
9. Snai1 [nucelus] drives transcription or translation of Zeb2 [nucelus] (PMID 29258163)
10. Snai1 [nucelus] modifies Snai1 {P at Ser246, P at Thr203} [nucelus] (catalysed by (Pak1, Lats2))
11. Snai1 [nucelus] drives transcription or translation of Zeb1 [nucelus] (PMID 29258163)
12. Snai1 [nucelus] -| (Cytokeratins, Cdh1, Claudins, Dsp, Pkp1, Pkp2, Crb3, Mpp5 (Pals1), OCLN) (PMID 29258163)
13. Snai1 [nucelus] drives transcription or translation of (Collagen, Cdh2, Fn1, Vtn, Mmp15, Mmp2, Mmp9, Id1, Id2)
14. Snai1 {P at Ser96} [nucelus] => Snai1 {P at Ser96} [colorectal epithelial cell]
15. Snai1 {P at Ser96} [nucelus] -> Snai1 [nucelus] (catalysed by Ctdsp1 [nucelus])
16. Snai1 {P at Ser96} [colorectal epithelial cell] modifies Snai1 {P, P at Ser96} [colorectal epithelial cell] (catalysed by Gsk3b {P at Ser9} [colorectal epithelial cell])
17. Snai1 {P, P at Ser96} [colorectal epithelial cell] => Ubiquitin-mediated degradation [colorectal epithelial cell]
18. (Twist1 {P at Ser68}, Twist2 {P}) -| (Jup, Cdh1, Claudins, OCLN, Dsp)
19. (Twist1 {P at Ser68}, Twist2 {P}) drives transcription or translation of (Cdh2, Fn1, Vtn, Sparc, Itga5)
20. (Jup, Cdh1, Claudins, OCLN, Dsp) -> Epithelial-Mesenchymal Transition [nucelus] (dashed line)
21. (Cdh2, Fn1, Vtn, Sparc, Itga5) -> Epithelial-Mesenchymal Transition [nucelus] (dashed line)
22. SNAI2 [nucelus] => Ubiquitin-mediated degradation [colorectal epithelial cell] (promoted by Tp53 [nucelus])
23. SNAI2 [nucelus] drives transcription or translation of Zeb2 [nucelus] (PMID 29258163)
24. SNAI2 [nucelus] drives transcription or translation of Zeb1 [nucelus] (PMID 29258163)
25. SNAI2 [nucelus] -| Cdh1 [nucelus]
26. Zeb2 [nucelus] modifies Zeb2 {Sumo} [nucelus] (catalysed by (Suz12, RGD1563620 (Rbbp4l1), Eed, Ezh2))
27. Zeb2 [nucelus] -| (Cdh1, Pkp1, Pkp2, Crb3, Tjp1) (PMID 23856032)
28. Zeb2 {Sumo} [nucelus] -> Zeb2 {Sumo} [colorectal epithelial cell]
29. (Cdh1, Pkp1, Pkp2, Crb3, Tjp1) -> Epithelial-Mesenchymal Transition [nucelus] (dashed line)
30. Zeb1 [nucelus] -| (Cdh1, Pkp1, Pkp2, Crb3, Tjp1)
31. Zeb1 [nucelus] drives transcription or translation of (MMPs, Cdh2, Vtn)
32. (MMPs, Cdh2, Vtn) -> Epithelial-Mesenchymal Transition [nucelus] (dashed line)
33. (Cytokeratins, Cdh1, Claudins, Dsp, Pkp1, Pkp2, Crb3, Mpp5 (Pals1), OCLN) -> Epithelial-Mesenchymal Transition [nucelus] (dashed line)
34. (Collagen, Cdh2, Fn1, Vtn, Mmp15, Mmp2, Mmp9, Id1, Id2) -> Epithelial-Mesenchymal Transition [nucelus] (dashed line)
35. (Tgfb1, Tgfb2, Tgfb3) binds (Tgfbr1, Tgfbr2)
36. (Tgfbr1, Tgfbr2) => Shc1 [colorectal epithelial cell]
37. (Tgfbr1, Tgfbr2) -> (Smad4, Smad2, Smad3)
38. (Tgfbr1, Tgfbr2) => Traf6 [colorectal epithelial cell]
39. Shc1 [colorectal epithelial cell] -> Grb2:Sos1:Sos2 complex
40. Grb2:Sos1:Sos2 complex -> (AABR07039356.1 (Hrasl1), KRAS)
41. (AABR07039356.1 (Hrasl1), KRAS) => (Pik3ca, Pik3cb, Pik3cd, Pik3r1, Pik3r2, Pik3r3)
42. (AABR07039356.1 (Hrasl1), KRAS) modifies Raf1 [colorectal epithelial cell]
43. (Pik3ca, Pik3cb, Pik3cd, Pik3r1, Pik3r2, Pik3r3) => (Akt1, Akt2, Akt3)
44. (Akt1, Akt2, Akt3) -| Gsk3b {P at Ser9} [colorectal epithelial cell]
45. Raf1 [colorectal epithelial cell] modifies (Map2k1, Map2k2)
46. (Map2k1, Map2k2) modifies (MAPK3, Mapk1)
47. Traf6 [colorectal epithelial cell] -> Nr2c2 [colorectal epithelial cell]
48. Nr2c2 [colorectal epithelial cell] -> (Map2k3, Map2k6)
49. Nr2c2 [colorectal epithelial cell] -> Map2k4 [colorectal epithelial cell]
50. (Map2k3, Map2k6) modifies (Mapk14, Mapk11, Mapk13, Mapk12)
51. Map2k4 [colorectal epithelial cell] modifies Mapk8 [colorectal epithelial cell]
52. Tgfb1 binds Nrp2 (PMID 29258163)
53. Nrp2 -> Tgfbr1
54. (Jag1, Jag2, Dll1, Dll3, Dll4, Dlk1, Cdkl2) binds (Notch1, Notch2, Notch3, Notch4 (Gpsm3))
55. (Notch1, Notch2, Notch3, Notch4 (Gpsm3)) -> RBPJ (Rbpjl2) [nucelus] (dashed line; PMID 25656897)
56. RBPJ (Rbpjl2) [nucelus] drives transcription or translation of (Twist1 {P at Ser68}, Twist2 {P})
57. RBPJ (Rbpjl2) [nucelus] drives transcription or translation of Zeb2 [nucelus]
58. RBPJ (Rbpjl2) [nucelus] drives transcription or translation of Zeb1 [nucelus]
59. Gdf15 binds (Tgfbr1, Tgfbr2) (PMID 29258163)
60. Hypoxia -> Hif1a [colorectal epithelial cell]
61. Hif1a [colorectal epithelial cell] -> Zeb1 [nucelus] (PMID 29258163)
62. Tmprss4 -> Zeb2 [nucelus] (PMID 29258163)
63. Tyrosine kinase receptors => (AABR07039356.1 (Hrasl1), KRAS)
64. Smad4 [colorectal epithelial cell] -> Snai1 [nucelus] (dashed line)
65. (Ca²⁺, Pdcd6) -> Raf1 [colorectal epithelial cell] (PMID 32746883)
66. (Twist1, Twist2) -> Degradation [colorectal epithelial cell]
67. (Twist1, Twist2) modifies (Twist1 {P at Ser68}, Twist2 {P}) (catalysed by (Mapk14, Mapk11, Mapk13, Mapk12), Mapk8 [colorectal epithelial cell], (MAPK3, Mapk1))
68. (Twist1 {P at Ser68}, Twist2 {P}) -> (Twist1 {P at Ser68}, Twist2 {P})
69. Foxc2 [nucelus] -> (Akt1, Akt2, Akt3) (dashed line; PMID 26269761)
70. Mef2d [nucelus] drives transcription or translation of Zeb1 [nucelus] (PMID 29258163)
71. Prox1 [nucelus] -> pre-miR-9-2 [nucelus] (PMID 23045246)
72. pre-miR-9-2 [nucelus] -| Cdh1 [nucelus]
73. Foxm1 [nucelus] -> Zeb2 [nucelus] (PMID 23856032)
74. Foxm1 [nucelus] -> Zeb1 [nucelus]
75. Foxq1 [nucelus] -> Twist1 {P at Ser68} [nucelus] (PMID 23723077)
76. Foxq1 [nucelus] -| Cdh1 [nucelus] (PMID 21285253)

Also drawn, without a connecting line: TGFb and Ras/MAPK; Other effectors (Fmnl2, Tusc3, Eif5a2, Strap, Nubpl); Claudins (Cldn1, Cldn2, Cldn3, Cldn4, Cdc45 (Cldn5), Cldn6, Cldn7, Cldn8, CLDN9, Cldn10, Cldn11, Cldn12, Cldn14, Cldn15, Cldn16, Cldn17, Cldn18, Cldn19, Cldn20, CLDN22, Cldn23, CLDN24); Collagens (Col4a1, Col4a2, Col4a3, Col4a4, Col4a5, Col4a6)

Gene products (160): Map2k1, Fmnl2, Twist1, Prox1, Smad4, Gsk3b, Gdf15, Pik3ca, Tmprss4, Raf1, Foxq1, Tgfbr1, Jag1, Tusc3, CTNNB1, Rbpjl2, Eif5a2, Strap, MAPK3, Fzd10, Nubpl, Wnt16, Notch1, Akt1, Cdh1, Hrasl1, Cldn1, Tp53, Pdcd6, Col4a1, Mef2d, Jup, Tgfb1, Nrp2, Traf6, Nr2c2, Map2k3, Map2k6, Map2k4, Mapk14, Mapk8, Shc1, Grb2, Sos1, Sos2, Kras, Map2k2, Mapk1, Akt2, Akt3, Snai1, Snai2, Notch2, Notch3, Gpsm3, Hif1a, Jag2, Dll1, Dll3, Dll4, Dlk1, Cdkl2, Twist2, Cdh2, Zeb2, Foxc2, Foxm1, Fn1, Ctdsp1, Pkd1, Pak1, Lats2, Suz12, Rbbp4l1, Eed, Ezh2, Zeb1, Tgfbr2, Tgfb2, Tgfb3, Mapk11, Mapk13, Mapk12, Smad2, Smad3, Dsp, Pkp1, Pkp2, Crb3, Pals1, Vtn, Mmp15, Mmp2, Mmp9, Id1, Id2, Ocln, Sparc, Itga5, Tjp1, Cldn2, Cldn3, Cldn4, Cldn5, Cldn6, Cldn7, Cldn8, Cldn9, Cldn10, Cldn11, Cldn12, Cldn14, Cldn15, Cldn16, Cldn17, Cldn18, Cldn19, Cldn20, Cldn22, Cldn23, Cldn24, Col4a2, Col4a3, Col4a4, Col4a5, Col4a6, Wnt1, Wnt4, Wnt2, Wnt3, Wnt5a, Wnt6, Wnt7a, Wnt7b, Wnt8a, Wnt8b, Wnt10b, Wnt11, Wnt2b, Wnt9a, Wnt9b, Wnt10a, Wnt5b, Wnt3a, Fzd2, Fzd5, Fzd3, Fzd1, Fzd4, Fzd6, Fzd7, Fzd8, Fzd9, Lrp5, Lrp6, Pik3cb, Pik3cd, Pik3r1, Pik3r2, Pik3r3

Small molecules: Ca²⁺

Diagram labels: Colorectal epithelial cell; Nucelus
Literature for components:
- Smad4: PMID 14715079, 10479724, 12821112, 8898652
- KRAS: PMID 18316791, 19679400
References:
- Takagi Y et al. (1996) Somatic alterations of the DPC4 gene in human colorectal cancers in vivo. Gastroenterology. PMID 8898652
- Abba M et al. (2013) Unraveling the role of FOXQ1 in colorectal cancer metastasis. Mol Cancer Res. PMID 23723077
- Yang C et al. (2013) FOXM1 promotes the epithelial to mesenchymal transition by stimulating the transcription of Slug in human breast cancer. Cancer Lett. PMID 23856032
- Vu T et al. (2017) Regulation of EMT in Colorectal Cancer: A Culprit in Metastasis. Cancers (Basel). PMID 29258163
- Lu MH et al. (2012) Prospero homeobox 1 promotes epithelial-mesenchymal transition in colon cancer cells by inhibiting E-cadherin via miR-9. Clin Cancer Res. PMID 23045246
- Hornbeck PV et al. (2015) PhosphoSitePlus, 2014: mutations, PTMs and recalibrations. Nucleic Acids Res. PMID 25514926
- Zhang H et al. (2011) Forkhead transcription factor foxq1 promotes epithelial-mesenchymal transition and breast cancer metastasis. Cancer Res. PMID 21285253
- Lamouille S et al. (2014) Molecular mechanisms of epithelial-mesenchymal transition. Nat Rev Mol Cell Biol. PMID 24556840
- Koyama M et al. (1999) Inactivation of both alleles of the DPC4/SMAD4 gene in advanced colorectal cancers: identification of seven novel somatic mutations in tumors from Japanese patients. Mutat Res. PMID 10479724
- De Bosscher K et al. (2004) Molecular and functional consequences of Smad4 C-terminal missense mutations in colorectal tumour cells. Biochem J. PMID 14715079
- Kranenburg O (2015) Prometastatic NOTCH Signaling in Colon Cancer. Cancer Discov. PMID 25656897
- Li Q et al. (2015) Overexpression of forkhead Box C2 promotes tumor metastasis and indicates poor prognosis in colon cancer via regulating epithelial-mesenchymal transition. Am J Cancer Res. PMID 26269761
- Neumann J et al. (2009) Frequency and type of KRAS mutations in routine diagnostic analysis of metastatic colorectal cancer. Pathol Res Pract. PMID 19679400
- Miyaki M et al. (2003) Role of Smad4 (DPC4) inactivation in human cancer. Biochem Biophys Res Commun. PMID 12821112
- Wang X et al. (2020) PDCD6 cooperates with C-Raf to facilitate colorectal cancer progression via Raf/MEK/ERK activation. J Exp Clin Cancer Res. PMID 32746883
- Amado RG et al. (2008) Wild-type KRAS is required for panitumumab efficacy in patients with metastatic colorectal cancer. J Clin Oncol. PMID 18316791